# Linoleic acid metabolism - Eumetopias jubatus (Steller sea lion)
KEGG pathway eju00591
Organism: Eumetopias jubatus (Steller sea lion) (Eukaryotes > Animals > Mammals > Carnivora)
Projected from a reference pathway through KEGG orthologs, so not all of it need apply to this organism.
Class: Metabolism > Lipid metabolism

Reactions
* Phosphatidylcholine => Linoleate. Phosphatidylcholine + H2O <=> 1-Acyl-sn-glycero-3-phosphocholine + Linoleate (R07064, EC 3.1.1.4). Catalysed by secretory phospholipase A2: 114203590, PLA2G2F (114203591), PLA2G5 (114213149), PLA2G2E (114213177), PLA2G2F (114213263), 114213395, PLA2G12B (114214227), PLA2G1B (114219160), PLA2G10 (114219868), PLA2G12A (114222681), PLA2G3 (114225152); phospholipase B1, membrane-associated: PLB1 (114205893); cytosolic phospholipase A2: PLA2G4E (114201653), PLA2G4D (114201670), PLA2G4F (114201676), PLA2G4B (114201677), PLA2G4A (114222866); calcium-independent phospholipase A2: PLA2G6 (114218422); HRAS-like suppressor 3: PLAAT3 (114220295).
* Linoleate => (9Z,11E)-(13S)-13-Hydroperoxyoctadeca-9,11-dienoic acid. Linoleate + Oxygen <=> (9Z,11E)-(13S)-13-Hydroperoxyoctadeca-9,11-dienoic acid (R03626, EC 1.13.11.33). Catalysed by arachidonate 15-lipoxygenase: 114225435.
* Linoleate => 9(10)-EpOME. Linoleate + Oxygen + NADPH + H+ <=> 9(10)-EpOME + NADP+ + H2O (R07055, EC 1.14.14.1, 1.14.14.-). Catalysed by cytochrome P450 family 1 subfamily A2: CYP1A2 (114206434); cytochrome P450 family 2 subfamily C: 114205328, 114205474, 114221836; cytochrome P450 family 2 subfamily E1: 114221828; cytochrome P450 family 2 subfamily J: CYP2J2 (114212028); cytochrome P450 family 3 subfamily A: 114203387, 114203610, 114203807.
* Linoleate => 12(13)-EpOME. Linoleate + Oxygen + NADPH + H+ <=> 12(13)-EpOME + NADP+ + H2O (R07056, EC 1.14.14.1, 1.14.14.-). Catalysed by cytochrome P450 family 1 subfamily A2: CYP1A2; cytochrome P450 family 2 subfamily C: 114205328, 114205474, 114221836; cytochrome P450 family 2 subfamily E1: 114221828; cytochrome P450 family 2 subfamily J: CYP2J2; cytochrome P450 family 3 subfamily A: 114203387, 114203610, 114203807.
